Organism: Trichoderma simmonsii. Proteins placed by automatic annotation (unreviewed entries).

Member: gluconokinase (EC 2.7.1.12). Genes: H0G86_006519 (A0A8G0LBN8), H0G86_009587 (A0A8G0LHV4), H0G86_009482 (A0A8G0LKL0)
  D-gluconate + ATP = 6-phospho-D-gluconate + ADP + H(+) [RHEA:19433]

Pathway: D-gluconate degradation (carbohydrate acid metabolism) in Trichoderma simmonsii.
